# Phytohormone action > gibberellin > biosynthesis > ent-copalyl diphosphate synthase

Organism: Spirodela polyrhiza
Source: MapMan bin assignment (PLAZA 5.0)

Genes assigned to this bin (1):
- Spipo2G0068800

Identifier: 11.6.1.1
Parent bin: Phytohormone action > gibberellin > biosynthesis
